1,6-anhydro-N-acetylmuramate degradation in Marinobacter litoralis

Class: Amino-sugar metabolism. Proteins placed by automatic annotation (unreviewed entries).

Member: anhydro-N-acetylmuramic acid kinase (EC 2.7.1.170). Genes: anmK (DOQ08_01965, A0A3M2RB59)
  1,6-anhydro-N-acetyl-beta-muramate + ATP + H2O = N-acetyl-D-muramate 6-phosphate + ADP + H(+) [RHEA:24952]
